Organism: Xenorhabdus cabanillasii. Proteins placed by automatic annotation (unreviewed entries).

Sub-pathway: malonyl-CoA from acetyl-CoA
Step 1 of 1: biotin carboxylase (EC 6.3.4.14). Genes: BDD26_0490 (A0A3D9U8X3)
  N(6)-biotinyl-L-lysyl-[protein] + hydrogencarbonate + ATP = N(6)-carboxybiotinyl-L-lysyl-[protein] + ADP + phosphate + H(+) [RHEA:13501]
Step 1 of 1: acetyl-CoA carboxytransferase (EC 2.1.3.15). Genes: accD (BDD26_2478, A0A3D9UM06)
  N(6)-carboxybiotinyl-L-lysyl-[protein] + acetyl-CoA = N(6)-biotinyl-L-lysyl-[protein] + malonyl-CoA [RHEA:54728]

Pathway: malonyl-CoA biosynthesis (lipid metabolism) in Xenorhabdus cabanillasii.
